Lanosterol biosynthesis in Byssothecium circinans

Class: Terpene metabolism. Proteins placed by automatic annotation (unreviewed entries).

Sub-pathway: lanosterol from farnesyl diphosphate
Step 1 of 3: squalene synthase (EC 2.5.1.21). Genes: CC80DRAFT_598526 (A0A6A5TBA4)
  2 (2E,6E)-farnesyl diphosphate + NADH + H(+) = squalene + 2 diphosphate + NAD(+) [RHEA:32299]
  2 (2E,6E)-farnesyl diphosphate + NADPH + H(+) = squalene + 2 diphosphate + NADP(+) [RHEA:32295]
Step 2 of 3: squalene monooxygenase (EC 1.14.14.17). Genes: CC80DRAFT_543343 (A0A6A5UB92)
  squalene + reduced [NADPH--hemoprotein reductase] + O2 = (S)-2,3-epoxysqualene + oxidized [NADPH--hemoprotein reductase] + H2O + H(+) [RHEA:25282]
